Pathway: Porphyrin metabolism - Candidatus Tenderia electrophaga
KEGG pathway tee00860
Organism: Candidatus Tenderia electrophaga (Prokaryotes > Bacteria > other Gammaproteobacteria > Tenderia)
Genes are placed on KEGG's reference pathway by orthology. The organism may not use every step.
Class: Metabolism > Metabolism of cofactors and vitamins

Porphyrins are a group of chemical compounds with the backbone ring structure consisting of four linked pyrrole units. Metal complexes of porphyrins, as well as those of corrinoids with the one-carbon shorter ring structure, play important biological roles. They include iron-containing heme, magnesium-containing chlorophyll, nickel-containing coenzyme F430 and cobalt-containing cobamide (such as vitamin B12 coenzyme) as shown in this map.

## Heme biosynthesis, plants and bacteria, glutamate => heme (module M00121, complete in this genome)
Step 1: L-Glutamate => L-Glutamyl-tRNA(Glu). tRNA(Glu) + L-Glutamate + ATP <=> L-Glutamyl-tRNA(Glu) + Diphosphate + AMP (R05578, EC 6.1.1.17). Catalysed by glutamyl-tRNA synthetase: Tel_13085.
Step 2: L-Glutamyl-tRNA(Glu) => (S)-4-Amino-5-oxopentanoate. L-Glutamyl-tRNA(Glu) + NADPH + H+ <=> (S)-4-Amino-5-oxopentanoate + tRNA(Glu) + NADP+ (R04109, EC 1.2.1.70). Catalysed by glutamyl-tRNA reductase: Tel_15175.
Step 3: (S)-4-Amino-5-oxopentanoate => 5-Aminolevulinate. 5-Aminolevulinate <=> (S)-4-Amino-5-oxopentanoate (R02272, EC 5.4.3.8). Catalysed by glutamate-1-semialdehyde 2,1-aminomutase: Tel_08575, Tel_14275.
Step 4: 5-Aminolevulinate => Porphobilinogen. 2 5-Aminolevulinate <=> Porphobilinogen + 2 H2O (R00036, EC 4.2.1.24). Catalysed by porphobilinogen synthase: Tel_02240.
Step 5: Porphobilinogen => Hydroxymethylbilane. 4 Porphobilinogen + H2O <=> Hydroxymethylbilane + 4 Ammonia (R00084, EC 2.5.1.61). Catalysed by hydroxymethylbilane synthase: Tel_02365.
Step 6: Hydroxymethylbilane => Uroporphyrinogen III. Hydroxymethylbilane <=> Uroporphyrinogen III + H2O (R03165, EC 4.2.1.75). Catalysed by uroporphyrinogen-III synthase: Tel_02360.
Step 7: Uroporphyrinogen III => Coproporphyrinogen III. Uroporphyrinogen III <=> Coproporphyrinogen III + 4 CO2 (R03197, EC 4.1.1.37). Catalysed by uroporphyrinogen decarboxylase: hemE (Tel_14130).
Step 8: Coproporphyrinogen III => Protoporphyrinogen IX. Coproporphyrinogen III + Oxygen <=> Protoporphyrinogen IX + 2 CO2 + 2 H2O (R03220, EC 1.3.3.3). Catalysed by coproporphyrinogen III oxidase: Tel_02805. Alternatively: Coproporphyrinogen III + 2 S-Adenosyl-L-methionine <=> Protoporphyrinogen IX + 2 CO2 + 2 L-Methionine + 2 5'-Deoxyadenosine (R06895, EC 1.3.98.3). Catalysed by oxygen-independent coproporphyrinogen III oxidase: Tel_10515.
Step 9: Protoporphyrinogen IX => Protoporphyrin. Protoporphyrinogen IX + 3 Quinone <=> Protoporphyrin + 3 Hydroquinone (R09489, EC 1.3.5.3). Catalysed by menaquinone-dependent protoporphyrinogen oxidase: Tel_09215. Alternatively: Protoporphyrinogen IX + 3 Acceptor <=> Protoporphyrin + 3 Reduced acceptor (R12605, EC 1.3.99.-). Catalysed by protoporphyrinogen IX oxidase: Tel_13945.
Step 10: Protoporphyrin => Heme. Protoporphyrin + Fe2+ <=> Heme + 2 H+ (R00310, EC 4.98.1.1). Catalysed by protoporphyrin/coproporphyrin ferrochelatase: hemH (Tel_04970).

## Cobalamin biosynthesis, cobyrinate a,c-diamide => cobalamin (module M00122, complete in this genome)
Step 1: Cob(II)yrinate a,c diamide => Adenosyl cobyrinate a,c diamide. 2 ATP + 2 Cob(II)yrinate a,c diamide + [Reduced NADPH---hemoprotein reductase] <=> 2 Triphosphate + 2 Adenosyl cobyrinate a,c diamide + [Oxidized NADPH---hemoprotein reductase] (R12184, EC 2.5.1.17). Catalysed by cob(I)alamin adenosyltransferase: Tel_00920; cob(I)alamin adenosyltransferase: Tel_06835.
Step 2: Adenosyl cobyrinate a,c diamide => Adenosyl cobyrinate hexaamide. Adenosyl cobyrinate a,c diamide + 4 L-Glutamine + 4 ATP + 4 H2O <=> Adenosyl cobyrinate hexaamide + 4 L-Glutamate + 4 Orthophosphate + 4 ADP (R05225, EC 6.3.5.10). Catalysed by adenosylcobyric acid synthase: Tel_06810.
Step 3: Adenosyl cobyrinate hexaamide => Adenosyl cobinamide. ATP + Adenosyl cobyrinate hexaamide + (R)-1-Aminopropan-2-ol <=> ADP + Orthophosphate + Adenosyl cobinamide (R07302, EC 6.3.1.10). Catalysed by cobalamin biosynthesis protein CobC: Tel_06820; adenosylcobinamide-phosphate synthase: Tel_06825.
Step 4: Adenosyl cobinamide => Adenosyl cobinamide phosphate. Adenosyl cobinamide + ATP <=> Adenosyl cobinamide phosphate + ADP (R05221, EC 2.7.1.156). Catalysed by adenosylcobinamide kinase / adenosylcobinamide-phosphate guanylyltransferase: Tel_06805. Alternatively: Adenosyl cobinamide + GTP <=> Adenosyl cobinamide phosphate + GDP (R06558, EC 2.7.1.156). Catalysed by adenosylcobinamide kinase / adenosylcobinamide-phosphate guanylyltransferase: Tel_06805.
  Alternative to steps 3-4: Adenosyl cobyrinate hexaamide => Adenosyl cobinamide phosphate. Adenosyl cobyrinate hexaamide + D-1-Aminopropan-2-ol O-phosphate + ATP <=> Adenosyl cobinamide phosphate + ADP + Orthophosphate (R06529, EC 6.3.1.10). Catalysed by cobalamin biosynthesis protein CobC: Tel_06820; adenosylcobinamide-phosphate synthase: Tel_06825.
Step 5: Adenosyl cobinamide phosphate => Adenosine-GDP-cobinamide. Adenosyl cobinamide phosphate + GTP <=> Adenosine-GDP-cobinamide + Diphosphate (R05222, EC 2.7.7.62). Catalysed by adenosylcobinamide kinase / adenosylcobinamide-phosphate guanylyltransferase: Tel_06805.
Step 6: New starting compound: Dimethylbenzimidazole => N1-(5-Phospho-alpha-D-ribosyl)-5,6-dimethylbenzimidazole. Nicotinate D-ribonucleotide + Dimethylbenzimidazole <=> Nicotinate + N1-(5-Phospho-alpha-D-ribosyl)-5,6-dimethylbenzimidazole + H+ (R04148, EC 2.4.2.21). Catalysed by nicotinate-nucleotide--dimethylbenzimidazole phosphoribosyltransferase: Tel_06800.
Step 7: N1-(5-Phospho-alpha-D-ribosyl)-5,6-dimethylbenzimidazole => alpha-Ribazole. N1-(5-Phospho-alpha-D-ribosyl)-5,6-dimethylbenzimidazole + H2O <=> alpha-Ribazole + Orthophosphate (R04594, EC 3.1.3.73). Catalysed by alpha-ribazole phosphatase: Tel_00950, Tel_06795.
Step 8: Adenosine-GDP-cobinamide + alpha-Ribazole => Cobamide coenzyme. Cobamide coenzyme + GMP <=> Adenosine-GDP-cobinamide + alpha-Ribazole (R05223, EC 2.7.8.26). Catalysed by adenosylcobinamide-GDP ribazoletransferase: Tel_06790.

## Siroheme biosynthesis, glutamyl-tRNA => siroheme (module M00846, complete in this genome)
Step 1: L-Glutamyl-tRNA(Glu) => (S)-4-Amino-5-oxopentanoate. Reaction R04109 (Tel_15175), as in step 2 of module M00121.
Step 2: (S)-4-Amino-5-oxopentanoate => 5-Aminolevulinate. Reaction R02272 (Tel_08575, Tel_14275), as in step 3 of module M00121.
Step 3: 5-Aminolevulinate => Porphobilinogen. Reaction R00036 (Tel_02240), as in step 4 of module M00121.
Step 4: Porphobilinogen => Hydroxymethylbilane. Reaction R00084 (Tel_02365), as in step 5 of module M00121.
Step 5: Hydroxymethylbilane => Uroporphyrinogen III. Reaction R03165 (Tel_02360), as in step 6 of module M00121.
Step 6: Uroporphyrinogen III => Precorrin 2. 2 S-Adenosyl-L-methionine + Uroporphyrinogen III <=> 2 S-Adenosyl-L-homocysteine + Precorrin 2 (R03194, EC 2.1.1.107). Catalysed by uroporphyrin-III C-methyltransferase / precorrin-2 dehydrogenase / sirohydrochlorin ferrochelatase: Tel_10045.
Step 7: Precorrin 2 => Sirohydrochlorin. Precorrin 2 + NAD+ <=> Sirohydrochlorin + NADH + H+ (R03947, EC 1.3.1.76). Catalysed by uroporphyrin-III C-methyltransferase / precorrin-2 dehydrogenase / sirohydrochlorin ferrochelatase: Tel_10045.
Step 8: Sirohydrochlorin => Siroheme. Siroheme + 2 H+ <=> Fe2+ + Sirohydrochlorin (R02864, EC 4.99.1.4). Catalysed by uroporphyrin-III C-methyltransferase / precorrin-2 dehydrogenase / sirohydrochlorin ferrochelatase: Tel_10045.

## Further reactions
  Cobyrinate => Cob(II)yrinate a,c diamide. Cobyrinate + 2 L-Glutamine + 2 ATP + 2 H2O <=> Cob(II)yrinate a,c diamide + 2 L-Glutamate + 2 ADP + 2 Orthophosphate (R05815, EC 6.3.5.11). Catalysed by cobyrinic acid a,c-diamide synthase: Tel_06840.
  Hydrogenobyrinate => Hydrogenobyrinate a,c diamide. Hydrogenobyrinate + 2 L-Glutamine + 2 ATP + 2 H2O <=> Hydrogenobyrinate a,c diamide + 2 Orthophosphate + 2 L-Glutamate + 2 ADP (R05224, EC 6.3.5.9). Catalysed by cobyrinic acid a,c-diamide synthase: Tel_06840.
  Coproporphyrin III => Fe-coproporphyrin III. Fe-coproporphyrin III + 2 H+ <=> Coproporphyrin III + Fe2+ (R11329, EC 4.99.1.9). Catalysed by protoporphyrin/coproporphyrin ferrochelatase: hemH.
  Cob(I)yrinate a,c diamide => Adenosyl cobyrinate a,c diamide. Cob(I)yrinate a,c diamide + ATP <=> Adenosyl cobyrinate a,c diamide + Triphosphate (R05220, EC 2.5.1.17). Catalysed by cob(I)alamin adenosyltransferase: Tel_00920; cob(I)alamin adenosyltransferase: Tel_06835.
  Uroporphyrinogen I => Coproporphyrinogen I. Uroporphyrinogen I <=> Coproporphyrinogen I + 4 CO2 (R04972, EC 4.1.1.37). Catalysed by uroporphyrinogen decarboxylase: hemE.
  Fe2+ => Fe3+. Oxygen + 4 Fe2+ + 4 H+ <=> 4 Fe3+ + 2 H2O (R00078, EC 1.16.3.1). Catalysed by bacterioferritin: Tel_01055, Tel_03335, Tel_07700, Tel_11110, Tel_11115, Tel_12480.
  Heme => Biliverdin-IX-delta + Fe2+. Heme + 3 Reduced acceptor + 3 Oxygen <=> Biliverdin-IX-delta + CO + Fe2+ + 3 Acceptor + 3 H2O (R11816, EC 1.14.99.58). Catalysed by heme oxygenase (biliverdin-IX-beta and delta-forming): Tel_00675.
  Heme => Biliverdin-IX-beta + Fe2+. Heme + 3 Reduced acceptor + 3 Oxygen <=> Biliverdin-IX-beta + CO + Fe2+ + 3 Acceptor + 3 H2O (R11817, EC 1.14.99.58). Catalysed by heme oxygenase (biliverdin-IX-beta and delta-forming): Tel_00675.
  Cob(I)alamin => Cobamide coenzyme. ATP + Cob(I)alamin <=> Triphosphate + Cobamide coenzyme (R01492, EC 2.5.1.17). Catalysed by cob(I)alamin adenosyltransferase: Tel_00920; cob(I)alamin adenosyltransferase: Tel_06835.
  Cobinamide => Adenosyl cobinamide. ATP + Cobinamide <=> Triphosphate + Adenosyl cobinamide (R07268, EC 2.5.1.17). Catalysed by cob(I)alamin adenosyltransferase: Tel_00920; cob(I)alamin adenosyltransferase: Tel_06835.

## Modules complete in this genome
  Heme biosynthesis, plants and bacteria, glutamate => heme (M00121)
  Cobalamin biosynthesis, cobyrinate a,c-diamide => cobalamin (M00122)
  Siroheme biosynthesis, glutamyl-tRNA => siroheme (M00846)
